# Vesicle trafficking > multi-pathway trafficking regulation > vesicle tethering > Golgin-mediated tethering > golgin (GC6)

Organism: Cucumis sativus
Source: MapMan bin assignment (MapMan store resource 536)

Genes assigned to this bin (1):
- csav3_5g027040

Identifier: 22.5.2.10.7
Parent bin: Vesicle trafficking > multi-pathway trafficking regulation > vesicle tethering > Golgin-mediated tethering
